Pathway: Peptidoglycan biosynthesis - Knoellia sp. S7-12
KEGG pathway kno00550
Organism: Knoellia sp. S7-12 (Prokaryotes > Bacteria > Actinomycetota > Knoellia)
Derived from the reference map by orthology, which does not show that the pathway is active here.
Only part of this genome's gene assignments is listed here.
Class: Metabolism > Glycan biosynthesis and metabolism

Peptidoglycan is a macromolecule made of long aminosugar strands cross-linked by short peptides. It forms the cell wall in bacteria surrounding the cytoplasmic membrane. The glycan strands are typically comprised of repeating N-acetylglucosamine (GlcNAc) and N-acetylmuramic acid (MurNAc) disaccharides. Each MurNAc is linked to a peptide of three to five amino acid residues. Disaccharide subunits are first assembled on the cytoplasmic side of the bacterial membrane on a polyisoprenoid anchor (lipid I and II). Polymerization of disaccharide subunits by transglycosylases and cross-linking of glycan strands by transpeptidases occur on the other side of the membrane. Bacterial cell wall biosynthesis inhibitors form a major class of antibiotics.

## Reactions
  UDP-N-acetyl-3-(1-carboxyvinyl)-D-glucosamine => UDP-N-acetylmuramate. UDP-N-acetylmuramate + NAD+ <=> UDP-N-acetyl-3-(1-carboxyvinyl)-D-glucosamine + NADH + H+ (R03191, EC 1.3.1.98). Catalysed by UDP-N-acetylmuramate dehydrogenase: V6K52_05170.
  UDP-N-acetylmuramate => UDP-N-acetylmuramoyl-L-alanine. ATP + UDP-N-acetylmuramate + L-Alanine <=> ADP + Orthophosphate + UDP-N-acetylmuramoyl-L-alanine (R03193, EC 6.3.2.8). Catalysed by UDP-N-acetylmuramate--alanine ligase: murC (V6K52_12200).
  UDP-N-acetylmuramoyl-L-alanine => UDP-N-acetylmuramoyl-L-alanyl-D-glutamate. ATP + UDP-N-acetylmuramoyl-L-alanine + D-Glutamate <=> ADP + Orthophosphate + UDP-N-acetylmuramoyl-L-alanyl-D-glutamate (R02783, EC 6.3.2.9). Catalysed by UDP-N-acetylmuramoylalanine--D-glutamate ligase: murD (V6K52_12215).
  UDP-N-acetylmuramoyl-L-alanyl-gamma-D-glutamyl-L-lysine + D-Alanyl-D-alanine => UDPMurNAc(oyl-L-Ala-D-gamma-Glu-L-Lys-D-Ala-D-Ala). ATP + UDP-N-acetylmuramoyl-L-alanyl-gamma-D-glutamyl-L-lysine + D-Alanyl-D-alanine <=> ADP + Orthophosphate + UDPMurNAc(oyl-L-Ala-D-gamma-Glu-L-Lys-D-Ala-D-Ala) (R04573, EC 6.3.2.10). Catalysed by UDP-N-acetylmuramoyl-tripeptide--D-alanyl-D-alanine ligase: murF (V6K52_12225).
  UDPMurNAc(oyl-L-Ala-D-gamma-Glu-L-Lys-D-Ala-D-Ala) + di-trans,poly-cis-Undecaprenyl phosphate => MurAc(oyl-L-Ala-D-gamma-Glu-L-Lys-D-Ala-D-Ala)-diphospho-undecaprenol. UDPMurNAc(oyl-L-Ala-D-gamma-Glu-L-Lys-D-Ala-D-Ala) + di-trans,poly-cis-Undecaprenyl phosphate <=> UMP + MurAc(oyl-L-Ala-D-gamma-Glu-L-Lys-D-Ala-D-Ala)-diphospho-undecaprenol (R05629, EC 2.7.8.13). Catalysed by phospho-N-acetylmuramoyl-pentapeptide-transferase: mraY (V6K52_10590), mraY (V6K52_12220).
  MurAc(oyl-L-Ala-D-gamma-Glu-L-Lys-D-Ala-D-Ala)-diphospho-undecaprenol => Undecaprenyl-diphospho-N-acetylmuramoyl-(N-acetylglucosamine)-L-alanyl-gamma-D-glutamyl-L-lysyl-D-alanyl-D-alanine. MurAc(oyl-L-Ala-D-gamma-Glu-L-Lys-D-Ala-D-Ala)-diphospho-undecaprenol + UDP-N-acetyl-alpha-D-glucosamine <=> Undecaprenyl-diphospho-N-acetylmuramoyl-(N-acetylglucosamine)-L-alanyl-gamma-D-glutamyl-L-lysyl-D-alanyl-D-alanine + UDP (R05662, EC 2.4.1.227). Catalysed by UDP-N-acetylglucosamine--N-acetylmuramyl-(pentapeptide) pyrophosphoryl-undecaprenol N-acetylglucosamine transferase: murG (V6K52_12205).
  UDP-N-acetylmuramoyl-L-alanyl-gamma-D-glutamyl-meso-2,6-diaminopimelate + D-Alanyl-D-alanine => UDP-N-acetylmuramoyl-L-alanyl-D-glutamyl-6-carboxy-L-lysyl-D-alanyl-D-alanine. ATP + UDP-N-acetylmuramoyl-L-alanyl-gamma-D-glutamyl-meso-2,6-diaminopimelate + D-Alanyl-D-alanine <=> ADP + Orthophosphate + UDP-N-acetylmuramoyl-L-alanyl-D-glutamyl-6-carboxy-L-lysyl-D-alanyl-D-alanine (R04617, EC 6.3.2.10). Catalysed by UDP-N-acetylmuramoyl-tripeptide--D-alanyl-D-alanine ligase: murF.
  UDP-N-acetylmuramoyl-L-alanyl-D-glutamyl-6-carboxy-L-lysyl-D-alanyl-D-alanine + di-trans,poly-cis-Undecaprenyl phosphate => Undecaprenyl-diphospho-N-acetylmuramoyl-L-alanyl-D-glutamyl-meso-2,6-diaminopimeloyl-D-alanyl-D-alanine. UDP-N-acetylmuramoyl-L-alanyl-D-glutamyl-6-carboxy-L-lysyl-D-alanyl-D-alanine + di-trans,poly-cis-Undecaprenyl phosphate <=> UMP + Undecaprenyl-diphospho-N-acetylmuramoyl-L-alanyl-D-glutamyl-meso-2,6-diaminopimeloyl-D-alanyl-D-alanine (R05630, EC 2.7.8.13). Catalysed by phospho-N-acetylmuramoyl-pentapeptide-transferase: mraY.
  Undecaprenyl-diphospho-N-acetylmuramoyl-L-alanyl-D-glutamyl-meso-2,6-diaminopimeloyl-D-alanyl-D-alanine => Undecaprenyl-diphospho-N-acetylmuramoyl-(N-acetylglucosamine)-L-alanyl-D-glutamyl-meso-2,6-diaminopimeloyl-D-alanyl-D-alanine. Undecaprenyl-diphospho-N-acetylmuramoyl-L-alanyl-D-glutamyl-meso-2,6-diaminopimeloyl-D-alanyl-D-alanine + UDP-N-acetyl-alpha-D-glucosamine <=> Undecaprenyl-diphospho-N-acetylmuramoyl-(N-acetylglucosamine)-L-alanyl-D-glutamyl-meso-2,6-diaminopimeloyl-D-alanyl-D-alanine + UDP (R05032, EC 2.4.1.227). Catalysed by UDP-N-acetylglucosamine--N-acetylmuramyl-(pentapeptide) pyrophosphoryl-undecaprenol N-acetylglucosamine transferase: murG.
  UDP-N-acetyl-3-(1-carboxyvinyl)-D-glucosamine => UDP-N-acetylmuramate. UDP-N-acetylmuramate + NADP+ <=> UDP-N-acetyl-3-(1-carboxyvinyl)-D-glucosamine + NADPH + H+ (R03192, EC 1.3.1.98). Catalysed by UDP-N-acetylmuramate dehydrogenase: V6K52_05170.
  di-trans,poly-cis-Undecaprenyl diphosphate => di-trans,poly-cis-Undecaprenyl phosphate. di-trans,poly-cis-Undecaprenyl diphosphate + H2O <=> di-trans,poly-cis-Undecaprenyl phosphate + Orthophosphate (R05627, EC 3.6.1.27). Catalysed by undecaprenyl-diphosphatase: V6K52_10230.

## Other genes on the map
  V6K52_12235: penicillin-binding protein 2 [K03587; EC 3.4.16.4]
  mrdA (V6K52_07780): penicillin-binding protein 2 [K05515; EC 3.4.16.4]
  V6K52_10595: M15 family metallopeptidase [K07260; EC 3.4.17.14]
